Nucleotide interconversion in Bacteroides fragilis ERR2221268
Subsystem of AGORA2 Bacteroides fragilis ERR2221268, a genome-scale metabolic model of Bacteroides fragilis ERR2221268, version 2.01. It holds 56 reactions and 29 genes.

1. 2,3-Cyclic UMP 3-nucleotidohydrolase (23PDE2), EC 3.1.4.16
   2,3-cyclic UMP(1-) + H2O → 3-UMP(2-) + H+  (cytosol)
   Genes: ERR2221268.contigs.RAST.CDS.1875 or ERR2221268.contigs.RAST.CDS.651

2. 2,3-Cyclic CMP 3-nucleotidohydrolase (23PDE4), EC 3.1.4.16
   2,3-Cyclic CMP + H2O → 3-cmp + H+  (cytosol)
   Genes: ERR2221268.contigs.RAST.CDS.651 or ERR2221268.contigs.RAST.CDS.1875

3. 2,3-Cyclic AMP 3-nucleotidohydrolase (23PDE7), EC 3.1.4.16
   2,3-Cyclic AMP + H2O → 3-AMP(2-) + H+  (cytosol)
   Genes: ERR2221268.contigs.RAST.CDS.651 or ERR2221268.contigs.RAST.CDS.1875

4. 2,3-Cyclic GMP 3-nucleotidohydrolase (23PDE9), EC 3.1.4.16
   2,3-Cyclic GMP + H2O → 3-GMP + H+  (cytosol)
   Genes: ERR2221268.contigs.RAST.CDS.1875 or ERR2221268.contigs.RAST.CDS.651

5. Adenylate Kinase (ADK1), EC 2.7.4.3
   AMP + ATP ⇌ 2 ADP  (cytosol)
   Genes: ERR2221268.contigs.RAST.CDS.1346

6. adenylate kinase (Inorganic triphosphate) (ADK2), EC 2.7.4.3
   AMP + triphosphate(5-) ⇌ ADP + Diphosphate  (cytosol)
   Genes: ERR2221268.contigs.RAST.CDS.1346

7. ADPribose Diphosphatase (ADPRDP), EC 3.6.1.13
   ADPribose + H2O → AMP + 2 H+ + alpha-D-Ribose 5-phosphate  (cytosol)
   Genes: ERR2221268.contigs.RAST.CDS.1977

8. Adenylosuccinate Synthase (ADSS), EC 6.3.4.4
   L-aspartate + GTP + IMP → N6-(1,2-Dicarboxyethyl)-AMP + GDP + 2 H+ + phosphate  (cytosol)
   Genes: ERR2221268.contigs.RAST.CDS.147

9. AMP nucleosidase (AMPN), EC 3.2.2.4
   AMP + H2O → Adenine + alpha-D-Ribose 5-phosphate  (cytosol)
   Genes: ERR2221268.contigs.RAST.CDS.1405

10. Purine-Nucleoside Phosphorylase (Adenosine) (PUNP1), EC 2.4.2.1
   Adenosine + phosphate ⇌ Adenine + alpha-D-Ribose 1-phosphate  (cytosol)
   Genes: ERR2221268.contigs.RAST.CDS.1278 or ERR2221268.contigs.RAST.CDS.2037

11. Purine-Nucleoside Phosphorylase (Xanthosine) (PUNP7), EC 2.4.2.-, 2.4.2.1
   phosphate + xanthosine ⇌ alpha-D-Ribose 1-phosphate + Xanthine  (cytosol)
   Genes: ERR2221268.contigs.RAST.CDS.2037 or ERR2221268.contigs.RAST.CDS.1278

12. 3, 5-Bisphosphate Nucleotidase (BPNT), EC 3.1.3.7, 3.1.3.97
   H2O + adenosine 3,5-bismonophosphate(4-) → AMP + phosphate  (cytosol)
   Genes: ERR2221268.contigs.RAST.CDS.2328

13. ATPcytidine 5-Phosphotransferase (CYTDK1), EC 2.7.1.213, 2.7.1.48
   ATP + Cytidine → ADP + CMP + H+  (cytosol)
   Genes: ERR2221268.contigs.RAST.CDS.2527 or ERR2221268.contigs.RAST.CDS.1594

14. cytidine kinase (GTP) (CYTDK2), EC 2.7.1.213, 2.7.1.48
   Cytidine + GTP → CMP + GDP + H+  (cytosol)
   Genes: ERR2221268.contigs.RAST.CDS.1594 or ERR2221268.contigs.RAST.CDS.2527

15. Cytidylate Kinase (CMP) (CYTK1), EC 2.7.4.14, 2.7.4.25
   ATP + CMP ⇌ ADP + CDP  (cytosol)
   Genes: ERR2221268.contigs.RAST.CDS.4647 or ERR2221268.contigs.RAST.CDS.4587

16. Nucleoside-Diphosphate Kinase (ATP:CDP) (NDPK3), EC 2.7.4.6
   ATP + CDP ⇌ ADP + CTP  (cytosol)
   Genes: ERR2221268.contigs.RAST.CDS.307

17. ribonucleoside-triphosphate reductase (CTP) (RNTR3), EC 1.17.4.2
   CTP + Reduced thioredoxin → dCTP + H2O + Oxidized thioredoxin  (cytosol)
   Genes: ERR2221268.contigs.RAST.CDS.4534

18. Nucleoside-Diphosphate Kinase (ATP:dCDP) (NDPK7), EC 2.7.4.6
   ATP + dCDP ⇌ ADP + dCTP  (cytosol)
   Genes: ERR2221268.contigs.RAST.CDS.307

19. Ribonucleoside-Diphosphate Reductase (CDP) (RNDR3), EC 1.17.4.1
   CDP + Reduced thioredoxin → dCDP + H2O + Oxidized thioredoxin  (cytosol)
   Genes: ERR2221268.contigs.RAST.CDS.1651 or ERR2221268.contigs.RAST.CDS.1652

20. Cytidylate Kinase (dCMP) (CYTK2), EC 2.7.4.13, 2.7.4.14, 2.7.4.25
   ATP + dCMP ⇌ ADP + dCDP  (cytosol)
   Genes: ERR2221268.contigs.RAST.CDS.4587 or ERR2221268.contigs.RAST.CDS.4647

21. Deoxyguanylate Kinase (dGMP:ATP) (DGK1), EC 2.7.4.12, 2.7.4.13, 2.7.4.8
   ATP + dGMP ⇌ ADP + dGDP  (cytosol)
   Genes: ERR2221268.contigs.RAST.CDS.4549

22. Nucleoside-Diphosphate Kinase (ATP:dGDP) (NDPK5), EC 2.7.4.6
   ATP + dGDP ⇌ ADP + dGTP  (cytosol)
   Genes: ERR2221268.contigs.RAST.CDS.307

23. Deoxyuridine Kinase (ATP:Deoxyuridine) (DURIK1), EC 2.7.1.145, 2.7.1.21
   ATP + Deoxyuridine → ADP + dUMP + H+  (cytosol)
   Genes: ERR2221268.contigs.RAST.CDS.19

24. Thymidylate Synthase (TMDS), EC 2.1.1.45
   dUMP + 5,10-Methylenetetrahydrofolate → 7,8-Dihydrofolate + dTMP  (cytosol)
   Genes: ERR2221268.contigs.RAST.CDS.4575

25. DTMP Kinase (DTMPK), EC 2.7.4.12, 2.7.4.13, 2.7.4.9
   ATP + dTMP → ADP + dTDP  (cytosol)

26. Nucleoside-Diphosphate Kinase (ATP:dTDP) (NDPK4), EC 2.7.4.6
   ATP + dTDP ⇌ ADP + dTTP  (cytosol)
   Genes: ERR2221268.contigs.RAST.CDS.307

27. Deoxyuridine Phosphorylase (DURIPP), EC 2.4.2.1, 2.4.2.2, 2.4.2.3, 2.4.2.4
   Deoxyuridine + phosphate ⇌ 2-Deoxy-D-ribose 1-phosphate + uracil  (cytosol)
   Genes: ERR2221268.contigs.RAST.CDS.2037 or ERR2221268.contigs.RAST.CDS.1278

28. IMP Dehydrogenase (IMPD), EC 1.1.1.205
   H2O + IMP + NAD+ → H+ + NADH + Xanthosine 5-phosphate  (cytosol)
   Genes: ERR2221268.contigs.RAST.CDS.3611 or ERR2221268.contigs.RAST.CDS.2108

29. GMP Synthase (GMPS2), EC 6.3.5.2
   ATP + L-glutamine + H2O + Xanthosine 5-phosphate → AMP + L-glutamate + GMP + 2 H+ + Diphosphate  (cytosol)

30. Guanylate Kinase (GMP:ATP) (GK1), EC 2.7.4.8
   ATP + GMP ⇌ ADP + GDP  (cytosol)
   Genes: ERR2221268.contigs.RAST.CDS.4549

31. guanylate kinase (GMPdATP) (GK2), EC 2.7.4.8
   dATP + GMP ⇌ dADP + GDP  (cytosol)
   Genes: ERR2221268.contigs.RAST.CDS.4549

32. Nucleoside-Diphosphate Kinase (ATP:dADP) (NDPK8), EC 2.7.4.6
   ATP + dADP ⇌ ADP + dATP  (cytosol)
   Genes: ERR2221268.contigs.RAST.CDS.307

33. ATP:AMP Phosphotransferase Ec:2.7.4.11 (r0345)
   ATP + dAMP(2-) ⇌ ADP + dADP  (cytosol)
   Genes: ERR2221268.contigs.RAST.CDS.1346

34. 5-Nucleotidase (GMP) (NTD9), EC 3.1.3.5
   GMP + H2O → Guanosine + phosphate  (cytosol)
   Genes: ERR2221268.contigs.RAST.CDS.4926 or ERR2221268.contigs.RAST.CDS.4925 or ERR2221268.contigs.RAST.CDS.651 or ERR2221268.contigs.RAST.CDS.1875

35. 5-Nucleotidase (XMP) (NTD10), EC 3.1.3.5
   H2O + Xanthosine 5-phosphate → phosphate + xanthosine  (cytosol)
   Genes: ERR2221268.contigs.RAST.CDS.1875 or ERR2221268.contigs.RAST.CDS.651 or ERR2221268.contigs.RAST.CDS.4925 or ERR2221268.contigs.RAST.CDS.4926

36. Nucleoside-Diphosphate Kinase (ATP:GDP) (NDPK1), EC 2.7.4.6
   ATP + GDP ⇌ ADP + GTP  (cytosol)
   Genes: ERR2221268.contigs.RAST.CDS.307

37. Nucleoside-Diphosphate Kinase (ATP:UDP) (NDPK2), EC 2.7.4.6
   ATP + UDP ⇌ ADP + UTP  (cytosol)
   Genes: ERR2221268.contigs.RAST.CDS.307

38. CTP Synthase (NH3) (CTPS1), EC 6.3.4.2
   ATP + Ammonium + UTP → ADP + CTP + 2 H+ + phosphate  (cytosol)
   Genes: ERR2221268.contigs.RAST.CDS.1752

39. UTPcytidine 5-phosphotransferase (CYTDK4), EC 2.7.1.48
   Cytidine + UTP → CMP + H+ + UDP  (cytosol)
   Genes: ERR2221268.contigs.RAST.CDS.1594 or ERR2221268.contigs.RAST.CDS.2527

40. ribonucleoside-triphosphate reductase (UTP) (RNTR4), EC 1.17.4.2
   Reduced thioredoxin + UTP → dUTP + H2O + Oxidized thioredoxin  (cytosol)
   Genes: ERR2221268.contigs.RAST.CDS.4534

41. Nucleoside-Diphosphate Kinase (ATP:dUDP) (NDPK6), EC 2.7.4.6
   ATP + dUDP ⇌ ADP + dUTP  (cytosol)
   Genes: ERR2221268.contigs.RAST.CDS.307

42. 5-Nucleotidase (dAMP) (NTD6), EC 3.1.3.5, 3.1.3.89
   dAMP(2-) + H2O → 2-deoxyadenosine + phosphate  (cytosol)
   Genes: ERR2221268.contigs.RAST.CDS.1875 or ERR2221268.contigs.RAST.CDS.4925 or ERR2221268.contigs.RAST.CDS.651 or ERR2221268.contigs.RAST.CDS.4926

43. 5-Nucleotidase (AMP) (NTD7), EC 3.1.3.5
   AMP + H2O → Adenosine + phosphate  (cytosol)
   Genes: ERR2221268.contigs.RAST.CDS.651 or ERR2221268.contigs.RAST.CDS.4925 or ERR2221268.contigs.RAST.CDS.1875 or ERR2221268.contigs.RAST.CDS.4926

44. 5-Nucleotidase (dGMP) (NTD8), EC 3.1.3.5, 3.1.3.89
   dGMP + H2O → Deoxyguanosine + phosphate  (cytosol)
   Genes: ERR2221268.contigs.RAST.CDS.651 or ERR2221268.contigs.RAST.CDS.4925 or ERR2221268.contigs.RAST.CDS.1875 or ERR2221268.contigs.RAST.CDS.4926

45. guanosine-3,5-bis(diphosphate) 3-diphosphatase (PPGPPDP), EC 3.1.7.2
   H2O + Guanosine 3,5-bis(diphosphate) → GDP + Diphosphate  (cytosol)
   Genes: ERR2221268.contigs.RAST.CDS.3893

46. Ribonucleoside-Diphosphate Reductase (ADP) (RNDR1), EC 1.17.4.1
   ADP + Reduced thioredoxin → dADP + H2O + Oxidized thioredoxin  (cytosol)
   Genes: ERR2221268.contigs.RAST.CDS.1651 or ERR2221268.contigs.RAST.CDS.1652

47. Ribonucleoside-Diphosphate Reductase (GDP) (RNDR2), EC 1.17.4.1
   GDP + Reduced thioredoxin → dGDP + H2O + Oxidized thioredoxin  (cytosol)
   Genes: ERR2221268.contigs.RAST.CDS.1651 or ERR2221268.contigs.RAST.CDS.1652

48. Ribonucleoside-Diphosphate Reductase (UDP) (RNDR4), EC 1.17.4.1
   Reduced thioredoxin + UDP → dUDP + H2O + Oxidized thioredoxin  (cytosol)
   Genes: ERR2221268.contigs.RAST.CDS.1651 or ERR2221268.contigs.RAST.CDS.1652

49. ribonucleoside-triphosphate reductase (ATP) (RNTR1), EC 1.17.4.2
   ATP + Reduced thioredoxin → dATP + H2O + Oxidized thioredoxin  (cytosol)
   Genes: ERR2221268.contigs.RAST.CDS.4534

50. ribonucleoside-triphosphate reductase (GTP) (RNTR2), EC 1.17.4.2
   GTP + Reduced thioredoxin → dGTP + H2O + Oxidized thioredoxin  (cytosol)
   Genes: ERR2221268.contigs.RAST.CDS.4534

51. Sulfate Adenylyltransferase (SADT), EC 2.7.7.4
   ATP + H+ + sulfate → 5-adenylyl sulfate(2-) + Diphosphate  (cytosol)
   Genes: ERR2221268.contigs.RAST.CDS.2331 or ERR2221268.contigs.RAST.CDS.2332

52. Adenylyl-Sulfate Kinase (ADSK), EC 2.7.1.25
   5-adenylyl sulfate(2-) + ATP → ADP + H+ + Phosphoadenosine phosphosulfate  (cytosol)
   Genes: ERR2221268.contigs.RAST.CDS.2330

53. Thymidine Kinase (ATP:Thymidine) (TMDK1), EC 2.7.1.145, 2.7.1.21
   ATP + Thymidine → ADP + dTMP + H+  (cytosol)
   Genes: ERR2221268.contigs.RAST.CDS.19

54. uridylate kinase (UMP) (URIDK1), EC 2.7.4.22
   ATP + UMP → ADP + UDP  (cytosol)

55. ITPcytidine 5-phosphotransferase (CYTDK3), EC 2.7.4.14
   Cytidine + ITP(3-) → CMP + H+ + IDP(3-)  (cytosol)
   Genes: ERR2221268.contigs.RAST.CDS.4587 or ERR2221268.contigs.RAST.CDS.4647

56. Nucleoside-Diphosphate Kinase (ATP:IDP) (NDPK9), EC 2.7.4.6
   ATP + IDP(3-) ⇌ ADP + ITP(3-)  (cytosol)
   Genes: ERR2221268.contigs.RAST.CDS.307